CD28 dependent Vav1 pathway

Organism: Canis familiaris
Source: Reactome R-CFA-389359

Inferred computationally, by protein orthology, from the curated human pathway; names of forms and residue numbers follow that pathway's proteins.

References, PMID: 12670394, 15886116, 10849438, 12928366

Parent pathway: CD28 co-stimulation

Steps in order:

Step 1. Grb2 binds CD28
Reaction: phospho CD28:B7-1/B7-2 [plasma membrane] + GRB2-1 [cytosol] => CD28:Grb2 [plasma membrane]
Where:
  phospho CD28:B7-1/B7-2 = complex of B7-1 homodimer/ B7-2, Phospho CD28 homodimer, 2 FYN,LCK
  B7-1 homodimer/ B7-2 = any of CD80 dimer, CD86
  CD80 dimer = complex of 2 CD80
  Phospho CD28 homodimer = complex of 2 phospho-CD28
  phospho-CD28: with O4'-phospho-L-tyrosine at 191
  FYN,LCK = any of FYN, LCK
  CD28:Grb2 = complex of phospho CD28:B7-1/B7-2, GRB2-1
References, PMID: 9694876, 7737275
Follows, from another pathway: Phosphorylation of CD28 (in CD28 co-stimulation)
Followed by: step 2

Step 2. Translocation of Vav1 to CD28
Reaction: PIP3 [plasma membrane] + CD28:Grb2 [plasma membrane] + VAV1 [cytosol] => VAV1:PIP3:CD28:GRB2 [plasma membrane]
Where:
  PIP3 = 1-phosphatidyl-1D-myo-inositol 3,4,5-trisphosphate(7-)
  VAV1:PIP3:CD28:GRB2 = complex of PIP3, CD28:Grb2, VAV1
References, PMID: 18295596, 15886116, 10849438
Follows, from another pathway: CD28 bound PI3K phosphorylates PIP2 to PIP3 (in CD28 dependent PI3K/Akt signaling)
Followed by: step 3

Step 3. Activation of Vav1
Reaction: VAV1:PIP3:CD28:GRB2 [plasma membrane] + 3 ATP [cytosol] => p-Y142,160,174-VAV1:PIP3:CD28:GRB2 [plasma membrane] + 3 ADP [cytosol]
Catalyst: FYN [cytosol], protein tyrosine kinase activity (EC 2.7.10.2)
Where:
  p-Y142,160,174-VAV1:PIP3:CD28:GRB2 = complex of PIP3, CD28:Grb2, phospho-VAV1 {O4'-phospho-L-tyrosine at 142, O4'-phospho-L-tyrosine at 160, O4'-phospho-L-tyrosine at 174}
References, PMID: 12670394, 9822663, 15886116, 10849438
Followed by: step 4, step 5

Step 4. Activation of Rac1 by pVav1
Reaction: RAC1:GDP [cytosol] + GTP [cytosol] => RAC1:GTP [plasma membrane] + GDP [cytosol]
Catalyst: p-Y142,160,174-VAV1:PIP3:CD28:GRB2 [plasma membrane], guanyl-nucleotide exchange factor activity (active unit: phospho-VAV1 {O4'-phospho-L-tyrosine at 142, O4'-phospho-L-tyrosine at 160, O4'-phospho-L-tyrosine at 174})
Where:
  RAC1:GDP = complex of GDP, RAC1
  RAC1:GTP = complex of RAC1, GTP
References, PMID: 9438848, 8990121
Followed by: step 6
Leads on, in another pathway, to: RAC1 and CDC42 activate PAK2 (in RHO GTPases activate PAKs); RAC1 and CDC42 activate PAK3 (in RHO GTPases activate PAKs)

Step 5. Activation of Cdc42 by pVav1
Reaction: CDC42:GDP [cytosol] + GTP [cytosol] => GDP [cytosol] + CDC42:GTP [plasma membrane]
Catalyst: p-Y142,160,174-VAV1:PIP3:CD28:GRB2 [plasma membrane], guanyl-nucleotide exchange factor activity (active unit: phospho-VAV1 {O4'-phospho-L-tyrosine at 142, O4'-phospho-L-tyrosine at 160, O4'-phospho-L-tyrosine at 174})
Where:
  CDC42:GDP = complex of CDC42, GDP
  CDC42:GTP = complex of GTP, CDC42
References, PMID: 9032261, 15886116
Followed by: step 6
Leads on, in another pathway, to: RAC1 and CDC42 activate PAK2 (in RHO GTPases activate PAKs); RAC1 and CDC42 activate PAK3 (in RHO GTPases activate PAKs)

Step 6. Activation of PAKs by RAC1 and CDC42
Reaction: PAK1,2,3 dimer [cytosol] + Active RAC1/CDC42 [plasma membrane] => PAK1,2,3 [cytosol] + PAK1,2,3:CDC42:GTP, RAC1:GTP [plasma membrane]
Where:
  PAK1,2,3 dimer = any of PAK1 dimer, PAK2 dimer, PAK3 dimer
  PAK1 dimer = complex of 2 PAK1
  PAK2 dimer = complex of 2 PAK2
  PAK3 dimer = complex of 2 PAK3
  Active RAC1/CDC42 = any of CDC42:GTP, RAC1:GTP
  PAK1,2,3 = any of PAK1, PAK2, PAK3
  PAK1,2,3:CDC42:GTP, RAC1:GTP = complex of PAK1,2,3, Active RAC1/CDC42
References, PMID: 8107774, 10470034, 11804587, 7559638, 19513348, 9535855, 10975528
Follows, from another pathway: Activation of Cdc42 (in DCC mediated attractive signaling); Activation of Rac1 (in DCC mediated attractive signaling); Activation of RAC1 by the PXN:CRK complex (in PTK6 Regulates RHO GTPases, RAS GTPase and MAP kinases)

Genes (12): CD28, CD80, CD86, CDC42, FYN, GRB2, LCK, PAK1, PAK2, PAK3, RAC1, VAV1